Organism: Danio rerio

Ligands in cell-cell communication lists:
efnb1: listed by CellChatDB, ConnectomeDB2025; EPHB signalling; cell-cell contact; inferred from the human pair; PMID 15114347, 22568954, 28408722
efnb2a (Ephrin-B2a): listed by CellChatDB, ConnectomeDB2025; EPHB signalling; cell-cell contact; inferred from the human pair; PMID 15114347, 12051776, 16357318, 22568954, 24348920, 7534404, 9718367
efnb3b: listed by CellChatDB, ConnectomeDB2025; EPHB signalling; cell-cell contact; inferred from the human pair; PMID 15114347, 22568954, 8755474
efna4: listed by ConnectomeDB2025; inferred from the human pair; PMID 22568954
efnb2b: listed by CellChatDB; EPHB signalling; cell-cell contact; PMID 15114347
efnb3a: listed by CellChatDB; EPHB signalling; cell-cell contact; PMID 15114347
epoa: listed by ConnectomeDB2025; inferred from the human pair; PMID 26481148

Receptor: ephb4b
Protein name: Ephrin type-B receptor 4b